# Cell wall organisation > hemicellulose > arabinogalactan

Organism: Triticum turgidum
Source: MapMan bin assignment (PLAZA 5.0)

Cell wall organisation > hemicellulose > arabinogalactan > biosynthesis (28):
TRITD1Av1G059890, TRITD1Av1G167980, TRITD1Av1G194540, TRITD1Bv1G066940, TRITD1Bv1G154030, TRITD1Bv1G185290, TRITD2Bv1G180670, TRITD3Av1G220860, TRITD3Av1G230390, TRITD3Bv1G209110, TRITD3Bv1G216020, TRITD5Av1G000210, TRITD5Av1G097850, TRITD5Av1G147560, TRITD5Bv1G000600, TRITD5Bv1G078770, TRITD5Bv1G137090, TRITD6Av1G046440, TRITD6Av1G115710, TRITD6Bv1G059200, TRITD6Bv1G118050, TRITD7Av1G033370, TRITD7Av1G166080, TRITD7Av1G244590, TRITD7Bv1G003980,
TRITD7Bv1G123820, TRITD7Bv1G137560, TRITD7Bv1G192650

Cell wall organisation > hemicellulose > arabinogalactan > modification (5):
TRITD1Av1G022440, TRITD1Bv1G026210, TRITD3Av1G194450, TRITD3Bv1G176910, TRITD4Av1G016410

Identifier: 21.2.5
Parent bin: Cell wall organisation > hemicellulose
Child terms with annotated genes: Cell wall organisation > hemicellulose > arabinogalactan > biosynthesis (28); Cell wall organisation > hemicellulose > arabinogalactan > modification (5)
